Klebsiella michiganensis 2022CK-00497

Carbohydrate-active enzymes of this genome, by CAZy family (locus or protein name [GenBank protein]).
Taxonomy ID: 1134687
Lineage: cellular organisms; Bacteria; Pseudomonadati; Pseudomonadota; Gammaproteobacteria; Enterobacterales; Enterobacteriaceae; Klebsiella
Glycoside Hydrolases (GH) in 88 proteins; GlycosylTransferases (GT) in 47 proteins; Polysaccharide Lyases (PL) in 7 proteins; Carbohydrate Esterases (CE) in 6 proteins; Auxiliary Activitys (AA) in 1 proteins; Carbohydrate-Binding Modules (CBM) in 22 proteins

GH1
  OEE44_05780 [WAT41201.1]
  OEE44_06965 [WAT41412.1]
  OEE44_08480 (AscB) [WAT41675.1]
  OEE44_05695 [WAT41184.1]
  OEE44_04145 (BglA) [WAT40895.1]
  OEE44_12465 [WAT42394.1]
  OEE44_04765 [WAT41007.1]
  OEE44_20665 [WAT38783.1]
  OEE44_18865 [WAT38447.1]
GH2
  OEE44_03265 (EbgA) [WAT40731.1]
  OEE44_13015 [WAT42494.1]
GH3
  OEE44_10740 [WAT42079.1]
  OEE44_08520 (BglX) [WAT41683.1]
  OEE44_17070 (NagZ) [WAT38117.1]
  OEE44_15945 [WAT37905.1]
GH4
  OEE44_09370 [WAT41843.1]
  OEE44_00495 [WAT40215.1]
  OEE44_17940 [WAT38274.1]
  OEE44_16175 [WAT37950.1]
  OEE44_24825 [WAT39556.1]
  OEE44_00100 [WAT40143.1]
GH5+CBM35
  OEE44_05690 [WAT42755.1]
GH8
  OEE44_01165 [WAT40341.1]
  OEE44_01225 (BcsZ) [WAT40352.1]
GH13
  OEE44_14080 (TreY) [WAT42690.1]
  OEE44_09675 (AmyA) [WAT41890.1]
  OEE44_00940 [WAT40300.1]
  OEE44_24815 (TreC) [WAT39554.1]
  OEE44_15330 [WAT37790.1]
  OEE44_15300 [WAT37784.1]
GH18
  OEE44_16385 [WAT37991.1]
GH18+CBM5
  OEE44_23540 [WAT39321.1]
  OEE44_20150 [WAT38682.1]
GH19+CBM73
  OEE44_22510 [WAT39123.1]
GH23
  OEE44_06650 (MltF) [WAT41352.1]
  OEE44_10720 (EmtA) [WAT42075.1]
  OEE44_03765 (MltC) [WAT42737.1]
  OEE44_10195 [WAT41978.1]
  OEE44_25730 [WAT39728.1]
  OEE44_23690 (SltY) [WAT39349.1]
GH23+CBM50+CBM50
  OEE44_22370 (MltD) [WAT39103.1]
GH24
  OEE44_10080 [WAT42802.1]
  OEE44_01285 [WAT40364.1]
GH28
  OEE44_06945 [WAT41408.1]
  OEE44_20760 [WAT38801.1]
GH31
  OEE44_18840 [WAT38442.1]
  OEE44_00440 (YicI) [WAT40204.1]
GH32
  OEE44_04675 [WAT40993.1]
  OEE44_27300 [WAT40005.1]
  OEE44_20640 [WAT38778.1]
  OEE44_20415 [WAT38735.1]
GH36
  OEE44_27400 [WAT40025.1]
GH37
  OEE44_10725 [WAT42076.1]
  OEE44_01295 [WAT40366.1]
GH39
  OEE44_09035 [WAT41779.1]
GH42
  OEE44_21175 [WAT38880.1]
GH43
  OEE44_23010 [WAT39217.1]
GH43+CBM91
  OEE44_11810 [WAT42270.1]
  OEE44_03175 [WAT40714.1]
  OEE44_03630 [WAT40799.1]
GH53
  OEE44_21180 [WAT38881.1]
GH63
  OEE44_03240 (YgjK) [WAT40726.1]
GH77
  OEE44_01810 (MalQ) [WAT40461.1]
GH78
  OEE44_14575 [WAT37651.1]
GH88
  OEE44_18045 [WAT38294.1]
GH91
  OEE44_27295 [WAT40004.1]
GH102
  OEE44_05115 (MltA) [WAT41074.1]
GH103
  OEE44_05860 (MltB) [WAT41217.1]
GH105
  OEE44_09840 [WAT41915.1]
  OEE44_06935 [WAT41407.1]
GH108
  OEE44_12020 [WAT42310.1]
  OEE44_16585 [WAT38027.1]
  OEE44_23550 [WAT39323.1]
GH127
  OEE44_00860 [WAT40285.1]
GH172
  OEE44_20420 [WAT38736.1]
GH186
  OEE44_17290 (MdoG) [WAT38157.1]
  OEE44_14865 [WAT37705.1]
GHnc
  OEE44_29115 [WAT43134.1]
  OEE44_15790 [WAT37876.1]
  OEE44_00945 [WAT40301.1]
  OEE44_17120 (YceG) [WAT38126.1]
GT2
  OEE44_09095 [WAT41790.1]
  OEE44_09600 [WAT41876.1]
  OEE44_09085 [WAT41788.1]
  OEE44_01505 (ArnC) [WAT40403.1]
  OEE44_17285 (MdoH) [WAT38156.1]
  OEE44_22220 [WAT39075.1]
  OEE44_00745 [WAT40264.1]
  OEE44_00680 [WAT40251.1]
  OEE44_01145 (BcsA) [WAT40338.1]
  OEE44_01215 (BcsA) [WAT40350.1]
  OEE44_00670 [WAT40249.1]
GT4
  OEE44_09090 [WAT41789.1]
  OEE44_09000 [WAT41772.1]
  OEE44_09030 [WAT41778.1]
  OEE44_09005 [WAT41773.1]
  OEE44_00685 [WAT40252.1]
  OEE44_22230 [WAT39077.1]
  OEE44_18120 [WAT38307.1]
  OEE44_00690 [WAT40253.1]
  OEE44_22225 [WAT39076.1]
GT4+GT2
  OEE44_25455 [WAT39673.1]
GT5
  OEE44_01770 (GlgA) [WAT40453.1]
GT9
  OEE44_16700 [WAT38048.1]
  OEE44_00720 (RfaC) [WAT40259.1]
  OEE44_00695 (RfaQ) [WAT40254.1]
  OEE44_00705 [WAT40256.1]
  OEE44_00725 (RfaF) [WAT40260.1]
GT19
  OEE44_22530 (LpxB) [WAT39127.1]
GT20
  OEE44_09820 (OtsA) [WAT41911.1]
GT26
  OEE44_26640 (RffM) [WAT39885.1]
GT28
  OEE44_23110 (MurG) [WAT39237.1]
GT30
  OEE44_00675 (WaaA) [WAT40250.1]
GT35
  OEE44_01805 (MalP) [WAT40460.1]
  OEE44_01775 (GlgP) [WAT40454.1]
GT51
  OEE44_01845 (MrcA) [WAT40468.1]
  OEE44_06815 (PbpC) [WAT41384.1]
  OEE44_02645 (MtgA) [WAT40616.1]
  OEE44_22695 (MrcB) [WAT39158.1]
GT56
  OEE44_26650 [WAT39887.1]
GT73
  OEE44_00715 [WAT40258.1]
GT83
  OEE44_01520 (ArnT) [WAT40406.1]
GT111+GT8
  OEE44_09075 [WAT41786.1]
GT119
  OEE44_23115 (FtsW) [WAT39238.1]
  OEE44_19865 (MrdB) [WAT38629.1]
GT120
  OEE44_26645 (WzyE) [WAT39886.1]
PL2
  OEE44_17615 [WAT38218.1]
PL9
  OEE44_27755 [WAT40091.1]
PL17
  OEE44_10580 [WAT42053.1]
PL22
  OEE44_04650 [WAT40988.1]
  OEE44_04685 [WAT42748.1]
PL38
  OEE44_10585 [WAT42054.1]
  OEE44_10610 [WAT42807.1]
CE4
  OEE44_28200 [WAT43091.1]
  OEE44_17675 (PuuE) [WAT38228.1]
CE8
  OEE44_19165 [WAT38506.1]
  OEE44_14725 [WAT37679.1]
CE9
  OEE44_19700 (NagA) [WAT38604.1]
CE11
  OEE44_23080 (LpxC) [WAT39231.1]
AA10+CBM73
  OEE44_24790 (GbpA) [WAT39549.1]
CBM34+GH13
  OEE44_21615 (MalZ) [WAT42909.1]
  OEE44_24580 [WAT39509.1]
CBM41+CBM48+GH13
  OEE44_22715 (PulA) [WAT39162.1]
CBM48+GH13
  OEE44_01755 (GlgB) [WAT40450.1]
  OEE44_14085 (TreZ) [WAT42691.1]
  OEE44_14075 (GlgX) [WAT42689.1]
  OEE44_01760 (GlgX) [WAT40451.1]
CBM50
  OEE44_04255 (ActS) [WAT40916.1]
  OEE44_13905 (LysM) [WAT42662.1]
  OEE44_10315 (MepM) [WAT42000.1]
  OEE44_05405 (NlpD) [WAT42752.1]
CBM69
  OEE44_24550 [WAT39503.1]